docosahexaenoate biosynthesis I (lower eukaryotes) in Pylaiella littoralis
Subsystem of 16bestgem Pylaiella littoralis, a genome-scale metabolic model of Pylaiella littoralis. It holds 5 reactions and 18 genes.

1. RXN-12797
   a [glycerolipid](7Z,10Z,13Z,16Z,19Z)-docosapentaenoate + dioxygen + 2 a ferrocytochrome b5 + 2 H+ => a [glycerolipid]-(4Z,7Z,10Z,13Z,16Z,19Z)-docosahexaenoate + 2 a ferricytochrome b5 + 2 H2O  (cytosol)
   Genes: (P_littoralis_Contig490_28_13) or (P_littoralis_Contig548_29_1) or (P_littoralis_Contig490_27_1 and P_littoralis_Contig490_28_13) or (P_littoralis_Contig768_11_1)

2. RXN-13443
   (5Z,8Z,11Z,14Z,17Z)-3-oxodocosapentaenoyl-CoA + NAD(P)H + H+ => (3R,5Z,8Z,11Z,14Z,17Z)-3-hydroxydocosapentaenoyl-CoA + NAD(P)+  (cytosol)
   Genes: (P_littoralis_Contig218_45_2) or (P_littoralis_Contig96_109_1)

3. RXN-13444
   (3R,5Z,8Z,11Z,14Z,17Z)-3-hydroxydocosapentaenoyl-CoA => (2E,7Z,10Z,13Z,16Z,19Z)-docosahexaenoyl-CoA + H2O  (cytosol)
   Genes: (P_littoralis_Contig136_22_1) or (P_littoralis_Contig779_27_1) or (P_littoralis_Contig760_50_1 and P_littoralis_Contig8_60_1)

4. RXN-13445
   (2E,7Z,10Z,13Z,16Z,19Z)-docosahexaenoyl-CoA + a reduced two electron carrier => (7Z,10Z,13Z,16Z,19Z)-docosapentaenoyl-CoA + an oxidized electron carrier  (cytosol)
   Genes: (P_littoralis_Contig142_78_2) or (P_littoralis_Contig23_196_3)

5. RXN-17688
   a [glycerolipid]-(5Z,8Z,11Z,14Z,17Z)-icosapentaenoate + coenzyme A <=> (5Z,8Z,11Z,14Z,17Z)-icosapentaenoyl-CoA + a glycerolipid  (cytosol)
   Genes: (P_littoralis_Contig105_62_4) or (P_littoralis_Contig58_176_1) or (P_littoralis_Contig117_136_1) or (P_littoralis_Contig634_17_1) or (P_littoralis_Contig205_30_1) or (P_littoralis_Contig4_167_3)